MapMan bin: External stimuli response > symbiont > common symbiotic signalling pathway (CSSP) > CCaMK-IPD3 kinase complex
Species: Solanum lycopersicum
Database: MapMan bin assignment (MapMan store resource 539)
Identifier: 26.10.1.5
Parent bin: External stimuli response > symbiont > common symbiotic signalling pathway (CSSP)
Child terms with annotated genes: External stimuli response > symbiont > common symbiotic signalling pathway (CSSP) > CCaMK-IPD3 kinase complex > component CCaMK (1); External stimuli response > symbiont > common symbiotic signalling pathway (CSSP) > CCaMK-IPD3 kinase complex > component IPD3/CYCLOPS (1)

External stimuli response > symbiont > common symbiotic signalling pathway (CSSP) > CCaMK-IPD3 kinase complex > component CCaMK (1):
LOC101249495

External stimuli response > symbiont > common symbiotic signalling pathway (CSSP) > CCaMK-IPD3 kinase complex > component IPD3/CYCLOPS (1):
Rmc
